# Phytohormone action > signalling peptides > NCRP (non-cysteine-rich-peptide) category > CLE-TDIF-peptide activity

Organism: Capsicum annuum
Source: MapMan bin assignment (PLAZA 5.0)

Phytohormone action > signalling peptides > NCRP (non-cysteine-rich-peptide) category > CLE-TDIF-peptide activity > TDIF-precursor polypeptide (1):
CAN.G15.17

Phytohormone action > signalling peptides > NCRP (non-cysteine-rich-peptide) category > CLE-TDIF-peptide activity > TDIF-peptide receptor (PXY) (2):
CAN.G48.44, CAN.G937.3

Identifier: 11.10.1.9
Parent bin: Phytohormone action > signalling peptides > NCRP (non-cysteine-rich-peptide) category
Child terms with annotated genes: Phytohormone action > signalling peptides > NCRP (non-cysteine-rich-peptide) category > CLE-TDIF-peptide activity > TDIF-precursor polypeptide (1); Phytohormone action > signalling peptides > NCRP (non-cysteine-rich-peptide) category > CLE-TDIF-peptide activity > TDIF-peptide receptor (PXY) (2)
